Pathway: Citrate cycle (TCA cycle) - Paraburkholderia acidisoli
KEGG pathway pacs00020
Organism: Paraburkholderia acidisoli (Prokaryotes > Bacteria > Betaproteobacteria > Paraburkholderia)
The steps and any description are KEGG's general ones. This genome's genes are matched to them by orthology.
Class: Metabolism > Carbohydrate metabolism

## Citrate cycle (TCA cycle, Krebs cycle) (module M00009, complete in this genome)
Step 1: Acetyl-CoA + Oxaloacetate <=> Citrate. Citrate + CoA <=> Acetyl-CoA + H2O + Oxaloacetate (R00351, EC 2.3.3.1, 2.3.3.5). Catalysed by citrate synthase: FAZ98_10775, FAZ98_14520, gltA (FAZ98_16495), gltA (FAZ98_18140), FAZ98_27390; 2-methylcitrate synthase: prpC (FAZ98_20875).
Step 2: Citrate <=> Isocitrate. Citrate <=> cis-Aconitate + H2O (R01325, EC 4.2.1.3). Catalysed by aconitate hydratase 2 / 2-methylisocitrate dehydratase: acnB (FAZ98_26890); aconitate hydratase A / 2-methylisocitrate dehydratase: acnA (FAZ98_18195), acnA (FAZ98_21260). Then: Isocitrate <=> cis-Aconitate + H2O (R01900, EC 4.2.1.3). Catalysed by aconitate hydratase 2 / 2-methylisocitrate dehydratase: acnB; aconitate hydratase A / 2-methylisocitrate dehydratase: acnA. Alternatively: Citrate <=> Isocitrate (R01324, EC 4.2.1.3). Catalysed by aconitate hydratase 2 / 2-methylisocitrate dehydratase: acnB; aconitate hydratase A / 2-methylisocitrate dehydratase: acnA.
Step 3: Isocitrate => 2-Oxoglutarate. Isocitrate + NADP+ <=> Oxalosuccinate + NADPH + H+ (R01899, EC 1.1.1.42). Catalysed by isocitrate dehydrogenase: FAZ98_10700, FAZ98_29595. Then: Oxalosuccinate <=> 2-Oxoglutarate + CO2 (R00268, EC 1.1.1.42). Catalysed by isocitrate dehydrogenase: FAZ98_10700, FAZ98_29595. Alternatively: Isocitrate + NADP+ <=> 2-Oxoglutarate + CO2 + NADPH + H+ (R00267, EC 1.1.1.42). Catalysed by isocitrate dehydrogenase: FAZ98_10700, FAZ98_29595.
Step 4: 2-Oxoglutarate + Enzyme N6-(lipoyl)lysine => [Dihydrolipoyllysine-residue succinyltransferase] S-succinyldihydrolipoyllysine. 2-Oxoglutarate + Thiamin diphosphate <=> 3-Carboxy-1-hydroxypropyl-ThPP + CO2 (R00621, EC 1.2.4.2). Catalysed by 2-oxoglutarate dehydrogenase E1 component: FAZ98_08165. Then: 3-Carboxy-1-hydroxypropyl-ThPP + Enzyme N6-(lipoyl)lysine <=> [Dihydrolipoyllysine-residue succinyltransferase] S-succinyldihydrolipoyllysine + Thiamin diphosphate (R03316, EC 1.2.4.2). Catalysed by 2-oxoglutarate dehydrogenase E1 component: FAZ98_08165. Alternatively: 2-Oxoglutarate + Enzyme N6-(lipoyl)lysine <=> [Dihydrolipoyllysine-residue succinyltransferase] S-succinyldihydrolipoyllysine + CO2 (R01700, EC 1.2.4.2). Catalysed by 2-oxoglutarate dehydrogenase E1 component: FAZ98_08165.
Step 5: [Dihydrolipoyllysine-residue succinyltransferase] S-succinyldihydrolipoyllysine <=> Succinyl-CoA + Enzyme N6-(dihydrolipoyl)lysine. Succinyl-CoA + Enzyme N6-(dihydrolipoyl)lysine <=> CoA + [Dihydrolipoyllysine-residue succinyltransferase] S-succinyldihydrolipoyllysine (R02570, EC 2.3.1.61). Catalysed by 2-oxoglutarate dehydrogenase E2 component (dihydrolipoamide succinyltransferase): odhB (FAZ98_08160).
Step 6: Enzyme N6-(dihydrolipoyl)lysine <=> Enzyme N6-(lipoyl)lysine. Enzyme N6-(dihydrolipoyl)lysine + NAD+ <=> Enzyme N6-(lipoyl)lysine + NADH + H+ (R07618, EC 1.8.1.4). Catalysed by dihydrolipoyl dehydrogenase: lpdA (FAZ98_05485), lpdA (FAZ98_08155), FAZ98_24440.
Step 7: Succinyl-CoA <=> Succinate. ATP + Succinate + CoA <=> ADP + Orthophosphate + Succinyl-CoA (R00405, EC 6.2.1.5). Catalysed by succinyl-CoA synthetase alpha subunit: sucD (FAZ98_11310); succinyl-CoA synthetase beta subunit: sucC (FAZ98_11315). Alternatively: Succinyl-CoA + Acetate <=> Acetyl-CoA + Succinate (R10343, EC 2.8.3.18). Catalysed by succinyl-CoA:acetate CoA-transferase: FAZ98_20515.
Step 8: Succinate <=> Fumarate. Quinone + Succinate <=> Hydroquinone + Fumarate (R02164, EC 1.3.5.1). Catalysed by succinate dehydrogenase flavoprotein subunit: FAZ98_18155; succinate dehydrogenase iron-sulfur subunit: FAZ98_18150; succinate dehydrogenase cytochrome b subunit: sdhC (FAZ98_18165); succinate dehydrogenase membrane anchor subunit: sdhD (FAZ98_18160); succinate dehydrogenase flavoprotein subunit: FAZ98_25270; succinate dehydrogenase iron-sulfur subunit: FAZ98_25245; succinate dehydrogenase subunit C: FAZ98_25250; succinate dehydrogenase subunit D: sdhC (FAZ98_25255).
Step 9: Fumarate <=> (S)-Malate. (S)-Malate <=> Fumarate + H2O (R01082, EC 4.2.1.2). Catalysed by fumarate hydratase, class I: FAZ98_08805; fumarate hydratase subunit alpha: FAZ98_24905, FAZ98_25260; fumarate hydratase subunit beta: FAZ98_24910; fumarate hydratase, class II: fumC (FAZ98_09525), fumC (FAZ98_14775).
Step 10: (S)-Malate => Oxaloacetate. (S)-Malate + NAD+ <=> Oxaloacetate + NADH + H+ (R00342, EC 1.1.1.37). Catalysed by malate dehydrogenase: FAZ98_18175. Alternatively: (S)-Malate + Quinone <=> Oxaloacetate + Hydroquinone (R00361, EC 1.1.5.4). Catalysed by malate dehydrogenase (quinone): mqo (FAZ98_14765).

## Pyruvate oxidation, pyruvate => acetyl-CoA (module M00307, complete in this genome)
Step 1: Pyruvate + Thiamin diphosphate => 2-(alpha-Hydroxyethyl)thiamine diphosphate. Pyruvate + Thiamin diphosphate <=> 2-(alpha-Hydroxyethyl)thiamine diphosphate + CO2 (R00014, EC 1.2.4.1). Catalysed by pyruvate dehydrogenase E1 component: aceE (FAZ98_05475).
Step 2: 2-(alpha-Hydroxyethyl)thiamine diphosphate + Enzyme N6-(lipoyl)lysine <=> [Dihydrolipoyllysine-residue acetyltransferase] S-acetyldihydrolipoyllysine + Thiamin diphosphate (R03270, EC 1.2.4.1). Catalysed by pyruvate dehydrogenase E1 component: aceE.
Step 3: [Dihydrolipoyllysine-residue acetyltransferase] S-acetyldihydrolipoyllysine <=> Acetyl-CoA + Enzyme N6-(dihydrolipoyl)lysine. Acetyl-CoA + Enzyme N6-(dihydrolipoyl)lysine <=> CoA + [Dihydrolipoyllysine-residue acetyltransferase] S-acetyldihydrolipoyllysine (R02569, EC 2.3.1.12). Catalysed by pyruvate dehydrogenase E2 component (dihydrolipoyllysine-residue acetyltransferase): aceF (FAZ98_05480), FAZ98_07450.
* Alternative to steps 1-3: Pyruvate => Acetyl-CoA. Pyruvate + CoA + NAD+ <=> Acetyl-CoA + CO2 + NADH + H+ (R00209, EC 1.2.1.104). Catalysed by pyruvate dehydrogenase E1 component: aceE; dihydrolipoyl dehydrogenase: lpdA, FAZ98_24440; pyruvate dehydrogenase E2 component (dihydrolipoyllysine-residue acetyltransferase): aceF, FAZ98_07450.
Step 4: Enzyme N6-(dihydrolipoyl)lysine <=> Enzyme N6-(lipoyl)lysine. Reaction R07618 (lpdA, FAZ98_24440), as in step 6 of module M00009.

## Further reactions
* Oxaloacetate => Phosphoenolpyruvate. GTP + Oxaloacetate <=> GDP + Phosphoenolpyruvate + CO2 (R00431, EC 4.1.1.32). Catalysed by phosphoenolpyruvate carboxykinase (GTP): FAZ98_00080.
* Oxaloacetate => Phosphoenolpyruvate. ITP + Oxaloacetate <=> IDP + Phosphoenolpyruvate + CO2 (R00726, EC 4.1.1.32). Catalysed by phosphoenolpyruvate carboxykinase (GTP): FAZ98_00080.

## Modules complete in this genome
* Citrate cycle, first carbon oxidation, oxaloacetate => 2-oxoglutarate (M00010)
* Citrate cycle, second carbon oxidation, 2-oxoglutarate => oxaloacetate (M00011)
* Gluconeogenesis, oxaloacetate => fructose-6P (M00003)
* Citrate cycle (TCA cycle, Krebs cycle) (M00009)
* Pyruvate oxidation, pyruvate => acetyl-CoA (M00307)
* Methylcitrate cycle (M00982)
